Organism: Hibiscus syriacus. Proteins placed by automatic annotation (unreviewed entries).

Sub-pathway: lipid IV(A) from (3R)-3-hydroxytetradecanoyl-[acyl-carrier-protein] and UDP-N-acetyl-alpha-D-glucosamine
Step 2 of 6: UDP-3-O-acyl-N-acetylglucosamine deacetylase (EC 3.5.1.108). Genes: F3Y22_tig00110597pilonHSYRG01330 (A0A6A3A4A1)
  a UDP-3-O-[(3R)-3-hydroxyacyl]-N-acetyl-alpha-D-glucosamine + H2O = a UDP-3-O-[(3R)-3-hydroxyacyl]-alpha-D-glucosamine + acetate [RHEA:67816]

Not placed at a step:
Other members. Genes: F3Y22_tig00117056pilonHSYRG01167 (A0A6A2XC42), F3Y22_tig00110933pilonHSYRG00234 (A0A6A2ZCD1), F3Y22_tig00008706pilonHSYRG00066 (A0A6A3C8L7)

Pathway: lipid IV(A) biosynthesis (glycolipid biosynthesis) in Hibiscus syriacus.
